CTP biosynthesis via de novo pathway in Mycobacterium paraffinicum

Class: Pyrimidine metabolism. Proteins placed by automatic annotation (unreviewed entries).

Sub-pathway: UDP from UMP (UMPK route)
Step 1 of 1: UMP kinase (EC 2.7.4.22). Genes: pyrH (BRW65_26340, A0A1Q4HIE0)
  UMP + ATP = UDP + ADP [RHEA:24400]

Sub-pathway: CTP from UDP
Step 2 of 2: CTP synthase (glutamine hydrolyzing) (EC 6.3.4.2). Genes: pyrG (BRW65_24075, A0A1Q4HN57)
  UTP + L-glutamine + ATP + H2O = CTP + L-glutamate + ADP + phosphate + 2 H(+) [RHEA:26426]
  L-glutamine + H2O = L-glutamate + NH4(+) [RHEA:15889]
  UTP + NH4(+) + ATP = CTP + ADP + phosphate + 2 H(+) [RHEA:16597]
